One subsystem of Path2Models BMID000000142116, a genome-scale metabolic model of Thermoanaerobacterium saccharolyticum (strain DSM 8691 / JW/SL-YS485): 2 reactions and 1 gene.
The model assigns no subsystems; reactions are grouped by the KEGG pathway of their KEGG reaction, so a group may be only a fragment of its pathway. Arrows are two-way because the pipeline did not curate directions.

1. MNXR17586_i, EC 3.2.1.35
   H2O + MNXM9283 <=> N-Acetylgalactosamine + MNXM9321  (intracellular)
   Genes: Tsac_2289

2. MNXR60523_i, EC 3.2.1.35
   H2O + MNXM7898 <=> MNXM9321 + N-Acetylgalactosamine 4-sulfate  (intracellular)
   Genes: Tsac_2289

Subsystem: Glycosaminoglycan degradation